Organism: Oryza glumipatula. Proteins placed by automatic annotation (unreviewed entries).

Sub-pathway: (S)-3-hydroxy-3-methylglutaryl-CoA from 3-isovaleryl-CoA
Step 2 of 3: methylcrotonoyl-CoA carboxylase (EC 6.4.1.4). Genes: OGLUM08G15800 (A0A0E0AVF8)
  3-methylbut-2-enoyl-CoA + hydrogencarbonate + ATP = 3-methyl-(2E)-glutaconyl-CoA + ADP + phosphate + H(+) [RHEA:13589]

Pathway: L-leucine degradation (amino-acid degradation) in Oryza glumipatula.
